A KEGG organism pathway
Organism: Nautilia profundicola (Prokaryotes > Bacteria > Campylobacterota > Nautilia)
Genes are placed on KEGG's reference pathway by orthology. The organism may not use every step.

Reaction sequence 1
Step 1: GDP-mannose => GDP-4-dehydro-6-deoxy-D-mannose. GDP-mannose <=> GDP-4-dehydro-6-deoxy-D-mannose + H2O (R00888, EC 4.2.1.47). Catalysed by GDPmannose 4,6-dehydratase: gmd (NAMH_1668).
Step 2: GDP-4-dehydro-6-deoxy-D-mannose => GDP-L-fucose. GDP-L-fucose + NADP+ <=> GDP-4-dehydro-6-deoxy-D-mannose + NADPH + H+ (R05692, EC 1.1.1.271). Catalysed by GDP-L-fucose synthase: NAMH_1667.

Reaction sequence 2 (genes listed for only part of it)
Step 1: D-Mannose => D-Mannose 6-phosphate. Reaction R01326. No gene is listed for this step.
Step 2: D-Mannose 6-phosphate <=> D-Mannose 1-phosphate (R01818, EC 5.4.2.8). Catalysed by phosphomannomutase / phosphoglucomutase: NAMH_1240.
Step 3: D-Mannose 1-phosphate => GDP-mannose. GTP + D-Mannose 1-phosphate <=> Diphosphate + GDP-mannose (R00885, EC 2.7.7.13). Catalysed by mannose-1-phosphate guanylyltransferase: NAMH_1670.

Further reactions
- D-Fructose 6-phosphate => D-Fructose 1,6-bisphosphate. ATP + D-Fructose 6-phosphate <=> ADP + D-Fructose 1,6-bisphosphate (R00756, EC 2.7.1.11). Catalysed by 6-phosphofructokinase 1: NAMH_0775.
- D-Fructose 1,6-bisphosphate => D-Fructose 6-phosphate. D-Fructose 1,6-bisphosphate + H2O <=> D-Fructose 6-phosphate + Orthophosphate (R00762, EC 3.1.3.11). Catalysed by fructose-1,6-bisphosphatase I: fbp (NAMH_1244).
- D-Fructose 1,6-bisphosphate <=> D-Glyceraldehyde 3-phosphate. D-Fructose 1,6-bisphosphate <=> Glycerone phosphate + D-Glyceraldehyde 3-phosphate (R01068, EC 4.1.2.13). Catalysed by fructose-bisphosphate aldolase, class II: fbaA (NAMH_0628).
- D-Glyceraldehyde 3-phosphate <=> Glycerone phosphate (R01015, EC 5.3.1.1). Catalysed by triosephosphate isomerase (TIM): tpiA (NAMH_0464).
- D-Fructose 1-phosphate <=> Glycerone phosphate + D-Glyceraldehyde (R02568, EC 4.1.2.13). Catalysed by fructose-bisphosphate aldolase, class II: fbaA.
- L-Fuculose 1-phosphate => (S)-Lactaldehyde + Glycerone phosphate. L-Fuculose 1-phosphate <=> Glycerone phosphate + (S)-Lactaldehyde (R02262, EC 4.1.2.17). Catalysed by L-fuculose-phosphate aldolase: NAMH_0867.
- D-Allose 6-phosphate <=> D-Allulose 6-phosphate (R09030, EC 5.3.1.6). Catalysed by ribose 5-phosphate isomerase B: rpiB (NAMH_1207).

Name of this pathway: Fructose and mannose metabolism - Nautilia profundicola
KEGG pathway nam00051
Class: Metabolism > Carbohydrate metabolism

Modules complete in this genome
- GDP-L-Fuc biosynthesis, GDP-Man => GDP-L-Fuc (M01016)
